A KEGG organism pathway
Organism: Heliomicrobium modesticaldum (Prokaryotes > Bacteria > Clostridia > Heliomicrobium)
The steps and any description are KEGG's general ones. This genome's genes are matched to them by orthology.

Genes:
mutS (HM1_2585): DNA mismatch repair protein muts [K03555]
HM1_1805: muts2 family protein [K07456]
mutL (HM1_2583): DNA mismatch repair protein mutl [K03572]
pcrA (HM1_3029): ATP-dependent DNA helicase pcra [K03657; EC 5.6.2.4]
xseA (HM1_0291): exodeoxyribonuclease vii, large subunit [K03601; EC 3.1.11.6]
xseB (HM1_0292): exodeoxyribonuclease vii, small subunit [K03602; EC 3.1.11.6]
recJ (HM1_2535): single-stranded-DNA-specific exonuclease recj [K07462; EC 3.1.-.-]
ssb (HM1_0970): single-strand binding protein [K03111]
dnaE (HM1_0084): DNA polymerase iii alpha subunit, putative [K02337; EC 2.7.7.7]
polC (HM1_2272): DNA polymerase iii, alpha subunit, gram-positive type [K03763; EC 2.7.7.7]
dnaN (HM1_0904): DNA polymerase iii, beta subunit [K02338; EC 2.7.7.7]
dnaX (HM1_0813): DNA polymerase iii gamma/tau subunit [K02343; EC 2.7.7.7]
holA (HM1_2426): DNA polymerase iii, delta subunit, putative [K02340; EC 2.7.7.7]
holB (HM1_0758): DNA polymerase iii delta prime subunit, putative [K02341; EC 2.7.7.7]
HM1_0408: DNA polymerase iii polc-type [K02342; EC 2.7.7.7]
ligA (HM1_3028): DNA ligase, nad-dependent [K01972; EC 6.5.1.2]
dam (HM1_0574): d12 class n6 adenine-specific DNA methyltransferase superfamily [K06223; EC 2.1.1.72]
dam (HM1_1715): DNA adenine methylase [K06223; EC 2.1.1.72]

The pathway described above: Mismatch repair - Heliomicrobium modesticaldum
KEGG pathway hmo03430
Class: Genetic Information Processing > Replication and repair
